Organism: Secale cereale
Source: MapMan bin assignment (PLAZA 5.0)

Glucan, water dikinase (4):
GWHGASIY004768 GWHGASIY020445 GWHGASIY020447 GWHGASIY031834

Phosphoglucan, water dikinase (2):
GWHGASIY022589, GWHGASIY022588

Dikinase regulator (1):
GWHGASIY029421

MapMan bin: Carbohydrate metabolism > starch metabolism > degradation > phosphorylation
Identifier: 3.2.3.1
Parent bin: Carbohydrate metabolism > starch metabolism > degradation
Child terms with annotated genes: Carbohydrate metabolism > starch metabolism > degradation > phosphorylation > glucan, water dikinase (GWD) (4); Carbohydrate metabolism > starch metabolism > degradation > phosphorylation > phosphoglucan, water dikinase (PWD) (2); Carbohydrate metabolism > starch metabolism > degradation > phosphorylation > dikinase regulator (ESV1) (1)
